Pathway: Homologous recombination - Paenibacillus larvae
KEGG pathway plv03440
Organism: Paenibacillus larvae (Prokaryotes > Bacteria > Bacilli > Paenibacillus)
Genes are placed on KEGG's reference pathway by orthology. The organism may not use every step.
Class: Genetic Information Processing > Replication and repair

Genes
  ERIC2_c41080: single-stranded DNA-binding protein [K03111]
  recF (ERIC2_c00040): DNA replication and repair protein RecF [K03629]
  recO (ERIC2_c25150): DNA repair protein RecO [K03584]
  recR (ERIC2_c38910): recombination protein RecR [K06187]
  recA (ERIC2_c20910): protein RecA [K03553]
  polA2 (ERIC2_c34020): DNA polymerase I [K02335; EC 2.7.7.7]
  ruvA (ERIC2_c28020): holliday junction ATP-dependent DNA helicase RuvA [K03550]
  ruvB (ERIC2_c28010): holliday junction ATP-dependent DNA helicase RuvB [K03551; EC 5.6.2.4]
  ERIC2_c26900: crossover junction endodeoxyribonuclease [K01159; EC 3.1.21.10]
  ruvC (ERIC2_c28030): crossover junction endodeoxyribonuclease RuvC [K01159; EC 3.1.21.10]
  recG (ERIC2_c22610): ATP-dependent DNA helicase RecG [K03655; EC 5.6.2.4]
  dnaE (ERIC2_c34320): DNA polymerase III subunit alpha [K02337; EC 2.7.7.7]
  polC (ERIC2_c21270): DNA polymerase III polC-type [K03763; EC 2.7.7.7]
  dnaN (ERIC2_c00020): DNA polymerase III subunit beta [K02338; EC 2.7.7.7]
  dnaX (ERIC2_c38930): DNA polymerase III subunit gamma/tau [K02343; EC 2.7.7.7]
  ERIC2_c25760: DNA polymerase III subunit delta-like protein [K02340; EC 2.7.7.7]
  holB (ERIC2_c39990): DNA polymerase III subunit delta' [K02341; EC 2.7.7.7]
  ERIC2_c26920: DNA polymerase III PolC-like protein [K02342; EC 2.7.7.7]
  priA (ERIC2_c22740): primosomal protein N' [K04066; EC 5.6.2.4]
